One subsystem of EMBL GEMs Chromobacterium haemolyticum DSM 19808, a genome-scale metabolic model of Chromobacterium haemolyticum DSM 19808: 7 reactions and 5 genes.
The model file names no subsystems; reactions are grouped by the subsystem or pathway that their identifiers have in BiGG, VMH, KEGG or MetaCyc, so a group may be only a fragment of its pathway.

reaction | equation | compartment | EC | gene rule | PMID
Acyl Carrier Protein Synthase | CoA + H2O -> 2 H+ + Pantetheine 4'-phosphate + Adenosine 3',5'-bisphosphate | cytosol | 3.6.1.- | WP_052370378.1 | -
Hydroxymethylpyrimidine kinase (CTP) | 4-Amino-5-hydroxymethyl-2-methylpyrimidine + CTP -> 4-Amino-2-methyl-5-phosphomethylpyrimidine + CDP + H+ | cytosol | - | WP_043639405.1 | -
Hydroxymethylpyrimidine kinase (UTP) | 4-Amino-5-hydroxymethyl-2-methylpyrimidine + UTP -> 4-Amino-2-methyl-5-phosphomethylpyrimidine + H+ + UDP | cytosol | - | WP_043639405.1 | -
Hydroxymethylpyrimidine kinase (GTP) | 4-Amino-5-hydroxymethyl-2-methylpyrimidine + GTP -> 4-Amino-2-methyl-5-phosphomethylpyrimidine + GDP + H+ | cytosol | - | WP_043639405.1 | -
2C-methyl-D-erythritol 2,4 cyclodiphosphate dehydratase | 2-C-methyl-D-erythritol 2,4-cyclodiphosphate + H+ + Ferredoxin (reduced form 4:2) -> 1-hydroxy-2-methyl-2-(E)-butenyl 4-diphosphate + H2O + Ferredoxin (oxidized form 4:2) | cytosol | - | WP_043640484.1 | -
Phosphopantothenate-cysteine ligase | D-4'-Phosphopantothenate + CTP + L-Cysteine -> N-((R)-4-Phosphopantothenoyl)-L-cysteine + CDP + H+ + Phosphate | cytosol | 6.3.2.5 | WP_043632958.1 | -
Protoporphyrinogen oxidase (anaerobic, FAD) | 3 FAD + Protoporphyrinogen IX -> 3 FADH2 + Protoporphyrin | cytosol | - | WP_081862525.1 | -

Genes: WP_052370378.1, WP_043639405.1, WP_043640484.1, WP_043632958.1, WP_081862525.1

Subsystem: Vitamins and Cofactor Biosynthesis